Isoleucine biosynthesis from threonine

Organism: Triticum spelta subsp. spelta
Source: Plant Reactome R-TSP-1119460; GO: L-isoleucine biosynthetic process (GO:1901705)

Inferred computationally, by protein orthology, from the curated rice pathway; names of forms and residue numbers follow that pathway's proteins.

Parent pathway: Amino acid biosynthesis

Steps in order:

Step 1. threonine ammonia-lyase
Inputs: L-Thr
Outputs: 2OBUTA + NH3
Location: cytosol
Catalyst: Homologues of cysteine synthase (LOC_OS03G50510.1), threonine deaminase activity (EC 4.3.1.19)
Where:
  L-Thr = L-threonine zwitterion
  2OBUTA = 2-oxobutanoate
  Homologues of cysteine synthase (LOC_OS03G50510.1) = any of TraesTSP5A01G023400, TraesTSP4B01G048600, TraesTSP4D01G049800, TraesTSP5A01G023600, TraesTSP4A01G278300, TraesTSP5D01G031700
Followed by: step 2

Step 2. acetolactate synthase
Inputs: 2OBUTA + PYR
Outputs: 2-aceto-2-hydroxy-butyrate + CO2
Location: cytosol
Catalyst: acetolactate synthase, acetolactate synthase activity (EC 2.2.1.6)
Where:
  PYR = pyruvate
  2-aceto-2-hydroxy-butyrate = (S)-2-acetyl-2-hydroxybutanoic acid
  acetolactate synthase = any of Homologues of ACT domain containing protein (LOC_OS11G14950.1), Homologues of ACT domain containing protein (LOC_OS02G39570.1), Homologues of thiamine pyrophosphate enzyme (LOC_OS02G30630.1), Homologues of thiamine pyrophosphate enzyme (LOC_OS04G32010.1), Homologues of MYB family transcription factor (LOC_OS02G34630.1), Homologues of Indole-3-pyruvic acid decarboxylase (LOC_OS07G49250.1), Homologues of CBS domain containing membrane protein (LOC_OS03G52690.1), Homologues of tartronate-semialdehyde synthase, Homologues of Indole-3-pyruvic acid decarboxylase (LOC_OS03G18220.1)
  Homologues of ACT domain containing protein (LOC_OS11G14950.1) = any of TraesTSP4B01G090700, TraesTSP6B01G330800, TraesTSP4A01G239200, TraesTSP4D01G088100
  Homologues of ACT domain containing protein (LOC_OS02G39570.1) = any of TraesTSP6A01G197200, TraesTSP6D01G214500, TraesTSP6B01G267300
  Homologues of thiamine pyrophosphate enzyme (LOC_OS02G30630.1) = any of TraesTSP6A01G269800, TraesTSP6D01G285100, TraesTSP6B01G340900
  Homologues of thiamine pyrophosphate enzyme (LOC_OS04G32010.1) = any of TraesTSP6B01G093700, TraesTSP6B01G093600
  Homologues of MYB family transcription factor (LOC_OS02G34630.1) = any of TraesTSP7B01G176100, TraesTSP7D01G287100, TraesTSP6B01G408700, TraesTSP7A01G280700, TraesTSP6A01G331300, TraesTSP6D01G349500
  Homologues of Indole-3-pyruvic acid decarboxylase (LOC_OS07G49250.1) = any of TraesTSP2A01G096600, TraesTSP2B01G631600, TraesTSP2D01G100800, TraesTSP2B01G116900, TraesTSP2B01G101100, TraesTSP2D01G101000, TraesTSP2D01G100900, TraesTSP2D01G101200, TraesTSP2A01G596200, TraesTSP2B01G116800
  Homologues of CBS domain containing membrane protein (LOC_OS03G52690.1) = any of TraesTSP4A01G257900, TraesTSP4D01G069700, TraesTSP4B01G071200
  Homologues of tartronate-semialdehyde synthase = any of TraesTSP3D01G120100, TraesTSP3B01G142100, TraesTSP3A01G111200, TraesTSP3D01G120300, TraesTSP3B01G141900, TraesTSP3A01G111100
  Homologues of Indole-3-pyruvic acid decarboxylase (LOC_OS03G18220.1) = any of TraesTSP4D01G208200, TraesTSP4A01G115000, TraesTSP4B01G208400
Followed by: step 3

Step 3. ketol-acid reductoisomerase
Inputs: 2-aceto-2-hydroxy-butyrate + NADPH + H+
Outputs: 2,3-dihydroxy-3-methylvalerate + NADP+
Location: cytosol
Catalyst: Homologues of ketol-acid reductoisomerase (LOC_OS05G49800.1), ketol-acid reductoisomerase activity (EC 1.1.1.86)
Where:
  2,3-dihydroxy-3-methylvalerate = (2R,3R)-2,3-dihydroxy-3-methylpentanoic acid
  Homologues of ketol-acid reductoisomerase (LOC_OS05G49800.1) = any of TraesTSP1D01G459400, TraesTSP1B01G473300, TraesTSP1A01G449300
Followed by: step 4

Step 4. dihydroxy-acid dehydratase
Inputs: 2,3-dihydroxy-3-methylvalerate
Outputs: 2-keto-3-methyl-valerate + H2O
Location: cytosol
Catalyst: Homologues of dihydroxy-acid dehydratase (LOC_OS08G44530.1), dihydroxy-acid dehydratase activity (EC 4.2.1.9)
Where:
  2-keto-3-methyl-valerate = (S)-3-methyl-2-oxovaleric acid
  Homologues of dihydroxy-acid dehydratase (LOC_OS08G44530.1) = any of TraesTSP7B01G199600, TraesTSP7D01G307800, TraesTSP7A01G303500
Followed by: step 5

Step 5. branched-chain amino acid aminotransferase
Inputs: 2-keto-3-methyl-valerate + L-Glu
Outputs: L-Ile + 2OG
Location: cytosol
Catalyst: branched-chain-amino-acid transaminase, branched-chain-amino-acid:2-oxoglutarate transaminase activity (EC 2.6.1.42)
Where:
  L-Glu = L-glutamate(1-)
  L-Ile = L-isoleucine zwitterion
  2OG = 2-oxoglutarate(2-)
  branched-chain-amino-acid transaminase = any of Homologues of cytokinin-O-glucosyltransferase 2 (LOC_OS04G25800.1), Homologues of aminotransferase domain containing protein (LOC_OS04G47190.1), Homologues of aminotransferase domain containing protein (LOC_OS03G01600.1)
  Homologues of cytokinin-O-glucosyltransferase 2 (LOC_OS04G25800.1) = any of TraesTSP1A01G232000, TraesTSP1D01G235400, TraesTSP1B01G235300
  Homologues of aminotransferase domain containing protein (LOC_OS04G47190.1) = any of TraesTSP2B01G463500, TraesTSP2A01G438600, TraesTSP2D01G440300
  Homologues of aminotransferase domain containing protein (LOC_OS03G01600.1) = any of TraesTSP4B01G388900, TraesTSP5A01G561000, TraesTSP4D01G379700

Genes (61): TraesTSP1A01G232000, TraesTSP1A01G449300, TraesTSP1B01G235300, TraesTSP1B01G473300, TraesTSP1D01G235400, TraesTSP1D01G459400, TraesTSP2A01G096600, TraesTSP2A01G438600, TraesTSP2A01G596200, TraesTSP2B01G101100, TraesTSP2B01G116800, TraesTSP2B01G116900, TraesTSP2B01G463500, TraesTSP2B01G631600, TraesTSP2D01G100800, TraesTSP2D01G100900, TraesTSP2D01G101000, TraesTSP2D01G101200, TraesTSP2D01G440300, TraesTSP3A01G111100, TraesTSP3A01G111200, TraesTSP3B01G141900, TraesTSP3B01G142100, TraesTSP3D01G120100, TraesTSP3D01G120300, TraesTSP4A01G115000, TraesTSP4A01G239200, TraesTSP4A01G257900, TraesTSP4A01G278300, TraesTSP4B01G048600, TraesTSP4B01G071200, TraesTSP4B01G090700, TraesTSP4B01G208400, TraesTSP4B01G388900, TraesTSP4D01G049800, TraesTSP4D01G069700, TraesTSP4D01G088100, TraesTSP4D01G208200, TraesTSP4D01G379700, TraesTSP5A01G023400, TraesTSP5A01G023600, TraesTSP5A01G561000, TraesTSP5D01G031700, TraesTSP6A01G197200, TraesTSP6A01G269800, TraesTSP6A01G331300, TraesTSP6B01G093600, TraesTSP6B01G093700, TraesTSP6B01G267300, TraesTSP6B01G330800, TraesTSP6B01G340900, TraesTSP6B01G408700, TraesTSP6D01G214500, TraesTSP6D01G285100, TraesTSP6D01G349500, TraesTSP7A01G280700, TraesTSP7A01G303500, TraesTSP7B01G176100, TraesTSP7B01G199600, TraesTSP7D01G287100, TraesTSP7D01G307800